Porphyrin and chlorophyll metabolism in Corynebacterium gottingense
Subsystem of 702969.3 (emmamglass/ProbioticsAndWomensHealth), a genome-scale metabolic model of Corynebacterium gottingense. It holds 19 reactions and 29 genes.
The model file names no subsystems; reactions are grouped by the subsystem or pathway that their identifiers have in BiGG, VMH, KEGG or MetaCyc, so a group may be only a fragment of its pathway.
Gene identifiers with a prefix, such as bsol:FSW04_14200, appear to be sequence matches in KEGG and can belong to other species.

1. Ferroxidase, Iron Ii:Oxygen Oxidoreductase (rxn31826_c), EC 1.16.3.1
   4 Fe2+ + O2 + 4 H+ <=> 4 fe3 + 2 H2O  (cytosol)
   Genes: bsol:FSW04_14200 or vin:AKJ08_2367 or cei:CEPID_00320

2. Anaerobic Cobalt Chelatase (rxn37661_c), EC 4.99.1.3
   Co2+ + Sirohydrochlorin <=> Cobalt-precorrin 2 + 2 H+  (cytosol)
   Genes: lgo:JCM16774_2166 or kal:KALB_1452 or afo:Afer_0799 or cted:CTEST_12150

3. (S)-4-Amino-5-oxopentanoate 4,5-aminomutase (rxn38136_c), EC 5.4.3.8
   L-Glutamate1-semialdehyde <=> 5-Aminolevulinate  (cytosol)
   Genes: cii:CIMIT_01400 or kal:KALB_8419

4. 5-Aminolevulinate hydro-lyase(adding 5-aminolevulinate and (rxn28081_c), EC 4.2.1.24
   2 5-Aminolevulinate => 2 H2O + H+ + Porphobilinogen  (cytosol)
   Genes: cii:CIMIT_01355

5. (4-[2-carboxyethyl]-3-[carboxymethyl]pyrrol-2-yl)methyltransferase (hydrolysing) (rxn30743_c), EC 2.5.1.61, 4.3.1.8
   4 Porphobilinogen + H2O => 4 NH3 + Hydroxymethylbilane  (cytosol)
   Genes: cii:CIMIT_01345

6. Hydroxymethylbilane hydro-lyase(cyclizing) (rxn31104_c), EC 4.2.1.75
   Hydroxymethylbilane <=> H2O + UroporphyrinogenIII  (cytosol)
   Genes: cii:CIMIT_01350

7. Uroporphyrinogen Methyltransferase (rxn35413_c), EC 2.1.1.107
   UroporphyrinogenIII + 2 S-Adenosyl-L-methionine <=> Precorrin 2 + 2 S-Adenosyl-homocysteine + H+  (cytosol)
   Genes: csan:E3227_08170 or cii:CIMIT_01350

8. S-Adenosyl-L-Methionine:Cobalt-Precorrin-5B (C1)-Methyltransferase (rxn07587_c), EC 2.1.1.195
   Cobalt-precorrin 5B + S-Adenosyl-L-methionine <=> Cobalt-precorrin 6 + S-Adenosyl-homocysteine + H+  (cytosol)
   Genes: pth:PTH_0951 or fpr:FP2_02770

9. Precorrin 5 <=> Precorrin 6X (rxn03534_c), EC 2.1.1.152
   Precorrin 5 + H2O + S-Adenosyl-L-methionine <=> Precorrin 6A + S-Adenosyl-homocysteine + Acetate + 2 H+  (cytosol)
   Genes: mbry:B1812_16085

10. Uroporphyrinogen Iii Decarboxylase (rxn27432_c), EC 4.1.1.37
   4 H+ + UroporphyrinogenIII => CoproporphyrinogenIII + 4 CO2  (cytosol)
   Genes: cuv:CUREI_01110

11. Coproporphyrinogen-Iii:S-Adenosyl-L-Methionine Oxidoreductase(Decarboxylating) (rxn32318_c), EC 1.3.98.3, 1.3.99.22
   2 S-Adenosyl-L-methionine + CoproporphyrinogenIII <=> 2 CO2 + 2 L-Methionine + ProtoporphyrinogenIX + 2 5'-Deoxyadenosine  (cytosol)
   Genes: sti:Sthe_2394

12. Protoporphyrinogen Oxidase (Ppox) (rxn31241_c), EC 1.3.3.4
   2 ProtoporphyrinogenIX + 3 O2 <=> 6 H2O + 2 Protoporphyrin  (cytosol)
   Genes: cgv:CGLAU_01380

13. FCLT (rxn30378_c), EC 4.99.1.1
   Protoporphyrin + Fe2+ <=> Heme + 2 H+  (cytosol)
   Genes: cii:CIMIT_06515 or soo:FBF35_02515

14. Heme O Biosynthesis (rxn38143_c), EC 2.5.1.-
   Heme + Farnesyldiphosphate + H2O <=> hemeO + PPi + H+  (cytosol)
   Genes: cii:CIMIT_06645

15. Magnesium-protoporphyrin IX chelatase (rxn38539_c), EC 6.6.1.1
   Mg + H2O + ATP + Protoporphyrin <=> Mg-protoporphyrin IX + ADP + Phosphate + 3 H+  (cytosol)
   Genes: hnv:DDQ68_09685

16. adenosylcobyric acid synthase (glutamine-hydrolysing) (rxn03540_c), EC 6.3.5.10
   Adenosyl cobyrinate diamide + 4 H2O + 4 ATP + 4 L-Glutamine <=> Adenosylcobyric acid + 4 ADP + 4 Phosphate + 4 L-Glutamate + 4 H+  (cytosol)
   Genes: tfr:BR63_04705

17. CobT (rxn38087_c), EC 2.4.2.21
   Dimethylbenzimidazole + Nicotinate ribonucleotide <=> H+ + Niacin + alpha-Ribazole 5'-phosphate  (cytosol)
   Genes: bpl:BURPS1106A_1037 or cii:CIMIT_08350 or bpsa:BBU_1201

18. alpha-ribazole 5-phosphate phosphatase (rxn03150_c), EC 3.1.3.73
   alpha-Ribazole 5'-phosphate + H2O => alpha-Ribazole + Phosphate  (cytosol)
   Genes: cii:CIMIT_08545 or mmar:MODMU_1871

19. RXN-10642 (rxn35415_c), EC 4.1.1.37
   UroporphyrinogenI + 4 H+ => CoproporphyrinogenI + 4 CO2  (cytosol)
   Genes: cuv:CUREI_01110